Organism: Anaerohalosphaera lusitana. Proteins placed by automatic annotation (unreviewed entries).

Member: phenylacetate--CoA ligase (EC 6.2.1.30). Genes: STSP2_01441 (A0A1U9NK16), STSP2_01445 (A0A1U9NKF0)
  2-phenylacetate + ATP + CoA = phenylacetyl-CoA + AMP + diphosphate [RHEA:20956]

Pathway: phenylacetate degradation (aromatic compound metabolism) in Anaerohalosphaera lusitana.
